Organism: Coffea canephora
Source: MapMan bin assignment (PLAZA 5.0)

Genes assigned to this bin (2):
- Cc00_g09420
- Cc00_g09430

MapMan bin: DNA damage response > DNA damage sensing and signalling > DNA damage checkpoint activation > ATR-ATRIP DNA damage sensor complex > kinase co-activator component ATRIP
Identifier: 14.1.3.1.2
Parent bin: DNA damage response > DNA damage sensing and signalling > DNA damage checkpoint activation > ATR-ATRIP DNA damage sensor complex
